Organism: Oryza longistaminata
Source: PlantRegMap
Method: promoter motif matches that lie in conserved elements or pass the FunTFBS conservation filter

Targets with a functional binding site (FunTFBS) (8):
KN539371.1_FG008 KN540538.1_FG006 KN538781.1_FG006 KN538760.1_FG058 KN538696.1_FG086 KN538928.1_FG012 KN538696.1_FG044 KN538766.1_FG039

Targets with a motif in a conserved element (48):
KN539678.1_FG002 KN539284.1_FG010 KN539707.1_FG009 KN540220.1_FG001 KN540249.1_FG001 KN538688.1_FG009 KN538966.1_FG009 KN539478.1_FG011 KN539839.1_FG002 KN540365.1_FG002 KN539479.1_FG004 KN539180.1_FG013 KN539491.1_FG008 KN538926.1_FG020 KN539352.1_FG006 KN538869.1_FG045 KN540291.1_FG006 KN538810.1_FG031 KN539067.1_FG021 KN539741.1_FG004 KN539223.1_FG001 KN539376.1_FG002 KN539375.1_FG008 KN539009.1_FG006 KN538920.1_FG016
KN538685.1_FG008 KN538684.1_FG012 KN539546.1_FG001 KN538955.1_FG017 KN538768.1_FG052 KN538700.1_FG055 KN538681.1_FG015 KN540892.1_FG004 KN541061.1_FG003 KN538691.1_FG048 KN538969.1_FG012 KN538685.1_FG108 KN538968.1_FG002 KN538702.1_FG124 KN540203.1_FG004 KN538850.1_FG027 KN540985.1_FG002 KN538715.1_FG126 KN540112.1_FG004 KN538915.1_FG018 KN539073.1_FG015 KN542373.1_FG001 KN539381.1_FG001

Regulon: KN541998.1_FG001 targets
